Path2Models BMID000000141055: Various types of N-glycan biosynthesis
Organism: Glycine max
15 reactions and 35 genes.
The model assigns no subsystems; reactions are grouped by the KEGG pathway of their KEGG reaction, so a group may be only a fragment of its pathway. Arrows are two-way because the pipeline did not curate directions.

1. MNXR59986_i, EC 2.4.1.143
   UDP + MNXM4136 <=> UDP-N-acetyl-alpha-D-glucosamine(2-) + MNXM7900  (intracellular)
   Genes: LOC100819421
   KEGG R05985

2. R05984_c, EC 3.2.1.114
   2 H2O + MNXM9313 <=> 2 D-mannopyranose + MNXM7900  (intracellular)
   Genes: LOC100806647 or LOC100811858
   KEGG R05984

3. R05982_c, EC 3.2.1.113
   4 H2O + MNXM6479 <=> 4 D-mannopyranose + MNXM9328  (intracellular)
   Genes: LOC100789211 or LOC100806551 or LOC100819189 or MAN1
   KEGG R05982

4. R05983_c, EC 2.4.1.101
   UDP + MNXM9313 <=> UDP-N-acetyl-alpha-D-glucosamine(2-) + MNXM9328  (intracellular)
   Genes: LOC100776378 or LOC100795005
   KEGG R05983

5. UDP-N-acetyl-D-glucosamine:N-acetyl-D-glucosaminyl diphosphodolichol N-acetyl-D-glucosaminyltransferase, EC 2.4.1.141
   H(+) + UDP + N,N'-Diacetylchitobiosyldiphosphodolichol <=> UDP-N-acetyl-alpha-D-glucosamine(2-) + N-Acetyl-D-glucosaminyldiphosphodolichol  (intracellular)
   Genes: LOC100775914 or LOC100778556 or LOC100526989 or LOC100527305
   KEGG R04494, R05970

6. alpha 1,2-mannosyloligosaccharide alpha-D-mannohydrolase, EC 3.2.1.113
   H2O + MNXM6479 <=> D-mannopyranose + MNXM7899  (intracellular)
   Genes: LOC100789211 or LOC100806551 or LOC100819189 or MAN1
   KEGG R06722

7. R05976_c, EC 2.4.99.18
   Dolichyl diphosphate + MNXM9288 <=> Protein asparagine + MNXM9308  (intracellular)
   Genes: LOC100780916 or LOC100805873 or LOC100816018 or LOC100306016 or DAD1 or LOC100780415 or LOC100789480 or LOC100793228 or LOC100796192 or LOC100806815 or LOC100806848 or LOC100814831 or LOC100817203
   KEGG R05976

8. MNXR36298_i, EC 2.4.1.260
   Dolichyl phosphate + MNXM9273 <=> Dolichyl phosphate D-mannose + MNXM9265  (intracellular)
   Genes: LOC100776070 or LOC100786127
   KEGG R06260

9. R06258_c, EC 2.4.1.258
   Dolichyl phosphate + MNXM9262 <=> Dolichyl phosphate D-mannose + (alpha-D-Mannosyl)4-beta-D-mannosyl-diacetylchitobiosyldiphosphodolichol  (intracellular)
   Genes: LOC100793743
   KEGG R06258

10. R06261_c, EC 2.4.1.261
   Dolichyl phosphate D-mannose + MNXM9273 <=> (alpha-D-Mannosyl)8-beta-D-mannosyl-diacetylchitobiosyldiphosphodolichol + Dolichyl phosphate  (intracellular)
   Genes: LOC100805094 or LOC100805971
   KEGG R06261

11. glycosyl transferase family 1 protein, EC 2.4.1.131
   GDP-alpha-D-mannose + MNXM9326 <=> GDP(2-) + (alpha-D-Mannosyl)4-beta-D-mannosyl-diacetylchitobiosyldiphosphodolichol  (intracellular)
   Genes: LOC100801617 or LOC100808662
   KEGG R06128

12. GDPmannose:glycolipid 1,3-alpha-D-mannosyltransferase, EC 2.4.1.132
   GDP(2-) + alpha-D-Mannosyl-beta-D-mannosyl-diacetylchitobiosyldiphosphodolichol <=> beta-D-Mannosyldiacetylchitobiosyldiphosphodolichol + GDP-alpha-D-mannose  (intracellular)
   Genes: LOC100809168
   KEGG R05002, R05973

13. GDPmannose:chitobiosyldiphosphodolichol beta-D-mannosyltransferase, EC 2.4.1.142
   GDP(2-) + beta-D-Mannosyldiacetylchitobiosyldiphosphodolichol <=> N,N'-Diacetylchitobiosyldiphosphodolichol + GDP-alpha-D-mannose  (intracellular)
   Genes: LOC100789238
   KEGG R04502, R05972

14. GDP-mannose:glycolipid 1,2-alpha-D-mannosyltransferase, EC 2.4.1.131
   GDP-alpha-D-mannose + MNXM9296 <=> GDP(2-) + MNXM9326  (intracellular)
   Genes: LOC100801617 or LOC100808662
   KEGG R06127

15. GDP-D-mannose:D-Man-alpha-(1->3)-D-Man-beta-(1->4)-D-GlcNAc-beta-(1->4)-D-GlcNAc-diphosphodolichol alpha-6-mannosyltransferase, EC 2.4.1.257
   GDP(2-) + MNXM9296 <=> alpha-D-Mannosyl-beta-D-mannosyl-diacetylchitobiosyldiphosphodolichol + GDP-alpha-D-mannose  (intracellular)
   Genes: LOC100809168
   KEGG R06238

Genes: LOC100775914, LOC100778556, LOC100526989, LOC100527305, LOC100776070, LOC100786127, LOC100793743, LOC100819421, LOC100806647, LOC100811858, LOC100789211, LOC100806551, LOC100819189, MAN1, LOC100801617, LOC100808662, LOC100780916, LOC100805873, LOC100816018, LOC100306016, DAD1, LOC100780415, LOC100789480, LOC100793228, LOC100796192, LOC100806815, LOC100806848, LOC100814831, LOC100817203, LOC100809168, LOC100789238, LOC100805094, LOC100805971, LOC100776378, LOC100795005